Organism: Trifolium pratense
Source: MapMan bin assignment (PLAZA 5.0)

Genes assigned to this bin (1):
- TPR.G32491

MapMan bin: Protein homeostasis > autophagy > phagophore expansion > ATG12-ATG5-ATG16 conjugation system > ubiquitin-fold protein (ATG12)
Identifier: 19.3.3.3.1
Parent bin: Protein homeostasis > autophagy > phagophore expansion > ATG12-ATG5-ATG16 conjugation system
